Organism: Fragaria vesca
Source: MapMan bin assignment (PLAZA 5.0)

Genes assigned to this bin (1):
- FvH4_1g25440

MapMan bin: Cell cycle organisation > DNA replication > initiation > GINS DNA replication fork maintenance complex > component PSF1
Identifier: 13.2.2.5.1
Parent bin: Cell cycle organisation > DNA replication > initiation > GINS DNA replication fork maintenance complex
